A KEGG organism pathway
Organism: Saccharolobus solfataricus P2 (Prokaryotes > Archaea > Thermoproteota > Saccharolobus)
Genes are placed on KEGG's reference pathway by orthology. The organism may not use every step.

## Reactions
- (Indol-3-yl)acetamide => Indole-3-acetate. (Indol-3-yl)acetamide + H2O <=> Indole-3-acetate + Ammonia (R03096, EC 3.5.1.4). Catalysed by amidase: gatA-3 (SSO2122).
- 2-Oxoadipate => Glutaryl-CoA. 2-Oxoadipate + CoA + NAD+ <=> Glutaryl-CoA + CO2 + NADH + H+ (R01933, EC 1.2.1.-). Catalysed by dihydrolipoyl dehydrogenase: pdhD-1 (SSO1123), pdhD-2 (SSO1524), pdhD-3 (SSO1565), pdhD-4 (SSO2559).
- Crotonoyl-CoA => (S)-3-Hydroxybutanoyl-CoA. (S)-3-Hydroxybutanoyl-CoA <=> Crotonoyl-CoA + H2O (R03026, EC 4.2.1.17). Catalysed by enoyl-CoA hydratase: paaF-7 (SSO2624).
- Acetoacetyl-CoA => Acetyl-CoA. 2 Acetyl-CoA <=> CoA + Acetoacetyl-CoA (R00238, EC 2.3.1.16, 2.3.1.9). Catalysed by acetyl-CoA C-acetyltransferase: acaB-1 (SSO0534), acaB-2 (SSO2061), acaB-3 (SSO2062), acaB-4 (SSO2377), acaB-7 (SSO2625), acaB-8 (SSO2697), acaB-9 (SSO2874).

Name of this pathway: Tryptophan metabolism - Saccharolobus solfataricus P2
KEGG pathway sso00380
Class: Metabolism > Amino acid metabolism
